Cobalamin transport and metabolism - Pseudoxanthomonas daejeonensis
KEGG pathway pdd04980
Organism: Pseudoxanthomonas daejeonensis (Prokaryotes > Bacteria > other Gammaproteobacteria > Pseudoxanthomonas)
Projected from a reference pathway through KEGG orthologs, so not all of it need apply to this organism.
Only part of this genome's gene assignments is listed here.
Class: Organismal Systems > Digestive system

Interactions and regulation (reference wiring, genes placed by orthology):
* MNQ95_10370 [MMAB] activates Cob(II)alamin by binding.

Genes:
* metH (MNQ95_12960): methionine synthase [K00548; EC 2.1.1.13]
* MNQ95_12965: homocysteine S-methyltransferase family protein [K00548; EC 2.1.1.13]
* MNQ95_10370: cob(I)yrinic acid a,c-diamide adenosyltransferase [K00798; EC 2.5.1.17]
